A KEGG organism pathway
Organism: Methanothrix harundinacea (Prokaryotes > Archaea > Methanobacteriota > Methanothrix)
Projected from a reference pathway through KEGG orthologs, so not all of it need apply to this organism.

Reaction sequence 1 (genes listed for only part of it):
1. CO2 + D-Ribulose 1,5-bisphosphate => 3-Phospho-D-glycerate. D-Ribulose 1,5-bisphosphate + CO2 + H2O <=> 2 3-Phospho-D-glycerate (R00024, EC 4.1.1.39). Catalysed by ribulose-bisphosphate carboxylase large chain: Mhar_2262.
2. 3-Phospho-D-glycerate => 3-Phospho-D-glyceroyl phosphate. ATP + 3-Phospho-D-glycerate <=> ADP + 3-Phospho-D-glyceroyl phosphate (R01512, EC 2.7.2.3). Catalysed by phosphoglycerate kinase: Mhar_1322.
3. 3-Phospho-D-glyceroyl phosphate => D-Glyceraldehyde 3-phosphate. D-Glyceraldehyde 3-phosphate + Orthophosphate + NAD+ <=> 3-Phospho-D-glyceroyl phosphate + NADH + H+ (R01061, EC 1.2.1.59). Catalysed by glyceraldehyde-3-phosphate dehydrogenase (NAD(P)+) (phosphorylating): Mhar_1240. Alternatively: D-Glyceraldehyde 3-phosphate + Orthophosphate + NADP+ <=> 3-Phospho-D-glyceroyl phosphate + NADPH + H+ (R01063, EC 1.2.1.59). Catalysed by glyceraldehyde-3-phosphate dehydrogenase (NAD(P)+) (phosphorylating): Mhar_1240.
4. D-Glyceraldehyde 3-phosphate <=> Glycerone phosphate (R01015, EC 5.3.1.1). Catalysed by triosephosphate isomerase (TIM): Mhar_1075.
5. D-Glyceraldehyde 3-phosphate + Glycerone phosphate => D-Fructose 1,6-bisphosphate. D-Fructose 1,6-bisphosphate <=> Glycerone phosphate + D-Glyceraldehyde 3-phosphate (R01068, EC 4.1.2.13). Catalysed by fructose-bisphosphate aldolase, class I: Mhar_1454.
6. D-Fructose 1,6-bisphosphate => D-Fructose 6-phosphate. Reaction R00762. No gene is listed for this step.
7. D-Fructose 6-phosphate + D-Glyceraldehyde 3-phosphate => D-Erythrose 4-phosphate + D-Xylulose 5-phosphate. Reaction R01067. No gene is listed for this step.
8. D-Erythrose 4-phosphate + Glycerone phosphate => Sedoheptulose 1,7-bisphosphate. Sedoheptulose 1,7-bisphosphate <=> Glycerone phosphate + D-Erythrose 4-phosphate (R01829, EC 4.1.2.13). Catalysed by fructose-bisphosphate aldolase, class I: Mhar_1454.
9. From the product of step 7: D-Erythrose 4-phosphate + D-Fructose 6-phosphate => Sedoheptulose 7-phosphate + D-Glyceraldehyde 3-phosphate. Reaction R08575. No gene is listed for this step.
10. From the product of step 8: Sedoheptulose 1,7-bisphosphate => Sedoheptulose 7-phosphate. Reaction R01845. No gene is listed for this step.
11. Sedoheptulose 7-phosphate + D-Glyceraldehyde 3-phosphate => D-Ribose 5-phosphate + D-Xylulose 5-phosphate. Reaction R01641. No gene is listed for this step.
12. D-Ribose 5-phosphate <=> D-Ribulose 5-phosphate (R01056, EC 5.3.1.6). Catalysed by ribose 5-phosphate isomerase A: Mhar_0927.
13. From the product of step 11: D-Xylulose 5-phosphate => D-Ribulose 5-phosphate. Reaction R01529. No gene is listed for this step.
14. D-Ribulose 5-phosphate => D-Ribulose 1,5-bisphosphate. ATP + D-Ribulose 5-phosphate <=> ADP + D-Ribulose 1,5-bisphosphate (R01523, EC 2.7.1.19). Catalysed by phosphoribulokinase: Mhar_0184.

This pathway is Carbon fixation in photosynthetic organisms - Methanothrix harundinacea.
KEGG pathway mhi00710
Class: Metabolism > Energy metabolism
